Ubiquinone and other terpenoid-quinone biosynthesis in Helicobacter bilis WiWa
Subsystem of AGORA2 Helicobacter bilis WiWa, a genome-scale metabolic model of Helicobacter bilis WiWa, version 2.01. It holds 19 reactions and 8 genes.
Reactions are grouped by the subsystem they have in other AGORA2 strains.

1. S-adenosylmethione:2-demthylmenaquinone methyltransferase (menaquinone 8)
   2-Demethylmenaquinone 8 + S-Adenosyl-L-methionine ⇌ S-Adenosyl-L-homocysteine + H+ + Menaquinone 8  (cytoplasm)
   Genes: 1235804.3.1734.peg
   MetaNetX MNXR68360

2. Chorismate dehydratase
   chorismate → 3-[(1-Carboxyvinyl)oxy]benzoate + H2O  (cytoplasm)
   Genes: 1235804.3.501.peg

3. Aminodeoxyfutalosine synthase
   3-[(1-Carboxyvinyl)oxy]benzoate + S-Adenosyl-L-methionine + H2O → 6-Amino-6-deoxyfutalosine + Bicarbonate + L-methionine  (cytoplasm)
   Genes: 1235804.3.2592.peg

4. Aminodeoxyfutalosine deaminase
   6-Amino-6-deoxyfutalosine + H2O → Futalosinate + Ammonium  (cytoplasm)
   Genes: 1235804.3.386.peg

5. Futalosine hydrolase
   Futalosinate + H2O → Dehypoxanthine futalosinate + Hypoxanthine  (cytoplasm)
   Genes: 1235804.3.386.peg

6. Dehypoxanthine futalosine:S-adenosyl-L-methionine oxidoreductase (cyclizing)
   S-Adenosyl-L-methionine + Dehypoxanthine futalosinate → Cyclic dehypoxanthine futalosine + 5-Deoxyadenosine + H+ + L-methionine  (cytoplasm)
   Genes: 1235804.3.243.peg

7. 1,4-dihydroxy-6-naphthoate synthase (predicted reaction)
   Cyclic dehypoxanthine futalosine → 1,4-dihydroxy-6-naphthoate + D-Glyceraldehyde  (cytoplasm)
   Genes: 1235804.3.2157.peg

8. 1,4-dihydroxy-6-naphthoate octaprenyltransferase (predicted reaction)
   1,4-dihydroxy-6-naphthoate + H+ + all-trans-Octaprenyl diphosphate → 2-Demethylmenaquinol 8 + CO2 + Diphosphate  (cytoplasm)
   Genes: 1235804.3.1705.peg or 1235804.3.1942.peg

9. S-adenosylmethione:2-demthylmenaquinole methyltransferase (menaquinone 8), EC 2.1.1.163
   2-Demethylmenaquinol 8 + S-Adenosyl-L-methionine → S-Adenosyl-L-homocysteine + H+ + Menaquinol 8  (cytoplasm)
   MetaNetX MNXR710

10. Aminodeoxyfutalosine nucleosidase
   6-Amino-6-deoxyfutalosine + H2O → Adenine + Dehypoxanthine futalosinate + H+  (cytoplasm)
   Genes: 1235804.3.386.peg

11. Chorismate pyruvate lyase, EC 4.1.3.40
   chorismate → 4-hydroxybenzoate + Pyruvate  (cytoplasm)
   MetaNetX MNXR1161

12. Hydroxybenzoate octaprenyltransferase, EC 2.5.1.39
   4-hydroxybenzoate + all-trans-Octaprenyl diphosphate → 3-Octaprenyl-4-hydroxybenzoate + Diphosphate  (cytoplasm)
   MetaNetX MNXR55621

13. Octaprenyl-hydroxybenzoate decarboxylase, EC 4.1.1.-
   3-Octaprenyl-4-hydroxybenzoate + H+ → 2-Octaprenylphenol + CO2  (cytoplasm)
   MetaNetX MNXR3978

14. 2-Octaprenylphenol hydroxylase (anaerobic)
   2-Octaprenylphenol + 2 ATP + 3 H2O + NAD+ → 2-Octaprenyl-6-hydroxyphenol + 2 ADP + 3 H+ + NADH + 2 phosphate  (cytoplasm)
   MetaNetX MNXR3981

15. 2-octaprenyl-6-hydroxyphenol methylase, EC 2.1.1.222, 2.1.1.64
   2-Octaprenyl-6-hydroxyphenol + S-Adenosyl-L-methionine → 2-Octaprenyl-6-methoxyphenol + S-Adenosyl-L-homocysteine + H+  (cytoplasm)
   MetaNetX MNXR3953

16. 2-octaprenyl-6-methoxyphenol hydroxylase (anaerobic), EC 1.14.13.-
   2-Octaprenyl-6-methoxyphenol + 2 ATP + 3 H2O + NAD+ → 2-Octaprenyl-6-methoxy-1,4-benzoquinol + 2 ADP + 3 H+ + NADH + 2 phosphate  (cytoplasm)

17. 2-Octaprenyl-6-methoxy-benzoquinol methylase, EC 2.1.1.201
   2-Octaprenyl-6-methoxy-1,4-benzoquinol + S-Adenosyl-L-methionine → 2-Octaprenyl-3-methyl-6-methoxy- 1,4-benzoquinol + S-Adenosyl-L-homocysteine + H+  (cytoplasm)
   MetaNetX MNXR69584

18. 2-Octaprenyl-3-methyl-6-methoxy-1,4-benzoquinol hydroxylase (anaerobic), EC 1.14.13.-
   2-Octaprenyl-3-methyl-6-methoxy- 1,4-benzoquinol + 2 ATP + 3 H2O + NAD+ → 2-Octaprenyl-3-methyl-5-hydroxy-6-methoxy-1,4-benzoquinol + 2 ADP + 3 H+ + NADH + 2 phosphate  (cytoplasm)
   MetaNetX MNXR69587

19. 3-Dimethylubiquinonol 3-methyltransferase, EC 2.1.1.64
   2-Octaprenyl-3-methyl-5-hydroxy-6-methoxy-1,4-benzoquinol + S-Adenosyl-L-methionine → S-Adenosyl-L-homocysteine + H+ + Ubiquinol-8  (cytoplasm)
   MetaNetX MNXR1632